Protein biosynthesis > organelle machinery > mitochondrial ribosome > large ribosomal subunit proteome > component mtRPL2-N-terminal
Zea mays, MapMan bin assignment (PLAZA 5.0)

Identifier: 17.7.1.1.2
Parent bin: Protein biosynthesis > organelle machinery > mitochondrial ribosome > large ribosomal subunit proteome

Genes assigned to this bin (1):
- LOC542547 (50S ribosomal protein L2, mitochondrial-like)
